Organism: Coccomyxa subellipsoidea C-169. Proteins placed by automatic annotation (unreviewed entries).

Member: aldose 1-epimerase (EC 5.1.3.3). Genes: COCSUDRAFT_31470 (I0YKG2), COCSUDRAFT_36007 (I0Z1W3)
  alpha-D-glucose = beta-D-glucose [RHEA:10264]
Member: hexokinase (EC 2.7.1.1). Genes: COCSUDRAFT_24901 (I0YRS5), COCSUDRAFT_35244 (I0Z840)
  a D-hexose + ATP = a D-hexose 6-phosphate + ADP + H(+) [RHEA:22740]
  D-fructose + ATP = D-fructose 6-phosphate + ADP + H(+) [RHEA:16125]

Pathway: hexose metabolism (carbohydrate metabolism) in Coccomyxa subellipsoidea C-169.
